L-homocysteine biosynthesis in Daphnia galeata

Class: Amino-acid biosynthesis. Proteins placed by automatic annotation (unreviewed entries).

Sub-pathway: L-homocysteine from S-adenosyl-L-homocysteine
Step 1 of 1: adenosylhomocysteinase (EC 3.13.2.1). Genes: DGAL_LOCUS4548 (A0A8J2RLY1), DGAL_LOCUS17374 (A0A8J2WCU0)
  S-adenosyl-L-homocysteine + H2O = L-homocysteine + adenosine [RHEA:21708]
